Organism: Saccharothrix tamanrassetensis. Proteins placed by automatic annotation (unreviewed entries).

Sub-pathway: isopentenyl diphosphate from 1-deoxy-D-xylulose 5-phosphate
Step 1 of 6: 1-deoxy-D-xylulose-5-phosphate reductoisomerase (EC 1.1.1.267). Genes: dxr (FHS29_002153, A0A841CAN9)
  2-C-methyl-D-erythritol 4-phosphate + NADP(+) = 1-deoxy-D-xylulose 5-phosphate + NADPH + H(+) [RHEA:13717]
Step 2 of 6: 2-C-methyl-D-erythritol 4-phosphate cytidylyltransferase (EC 2.7.7.60). Genes: ispD (FHS29_003229, A0A841CI31)
  2-C-methyl-D-erythritol 4-phosphate + CTP + H(+) = 4-CDP-2-C-methyl-D-erythritol + diphosphate [RHEA:13429]
Step 3 of 6: 4-(cytidine 5'-diphospho)-2-C-methyl-D-erythritol kinase (EC 2.7.1.148). Genes: ispE (FHS29_002934, A0A841CJJ1)
  4-CDP-2-C-methyl-D-erythritol + ATP = 4-CDP-2-C-methyl-D-erythritol 2-phosphate + ADP + H(+) [RHEA:18437]
Step 4 of 6: 2-C-methyl-D-erythritol 2,4-cyclodiphosphate synthase (EC 4.6.1.12). Genes: ispF (FHS29_003230, A0A841CJW2)
  4-CDP-2-C-methyl-D-erythritol 2-phosphate = 2-C-methyl-D-erythritol 2,4-cyclic diphosphate + CMP [RHEA:23864]
Step 5 of 6: (E)-4-hydroxy-3-methylbut-2-enyl-diphosphate synthase (flavodoxin) (EC 1.17.7.3). Genes: ispG (FHS29_002155, A0A841CGT1), ispG (FHS29_003899, A0A841CP65)
  (2E)-4-hydroxy-3-methylbut-2-enyl diphosphate + oxidized [flavodoxin] + H2O + 2 H(+) = 2-C-methyl-D-erythritol 2,4-cyclic diphosphate + reduced [flavodoxin] [RHEA:43604]
Step 6 of 6: 4-hydroxy-3-methylbut-2-enyl diphosphate reductase (EC 1.17.7.4). Genes: ispH (FHS29_003499, A0A841CMY0)
  isopentenyl diphosphate + 2 oxidized [2Fe-2S]-[ferredoxin] + H2O = (2E)-4-hydroxy-3-methylbut-2-enyl diphosphate + 2 reduced [2Fe-2S]-[ferredoxin] + 2 H(+) [RHEA:24488]
  dimethylallyl diphosphate + 2 oxidized [2Fe-2S]-[ferredoxin] + H2O = (2E)-4-hydroxy-3-methylbut-2-enyl diphosphate + 2 reduced [2Fe-2S]-[ferredoxin] + 2 H(+) [RHEA:24825]
Step 6 of 6: 4-hydroxy-3-methylbut-2-enyl diphosphate reductase (EC 1.17.7.4). Genes: ispH (FHS29_002827, A0A841CFY3), ispH (FHS29_003900, A0A841CMJ2)
  dimethylallyl diphosphate + 2 oxidized [2Fe-2S]-[ferredoxin] + H2O = (2E)-4-hydroxy-3-methylbut-2-enyl diphosphate + 2 reduced [2Fe-2S]-[ferredoxin] + 2 H(+) [RHEA:24825]
  isopentenyl diphosphate + 2 oxidized [2Fe-2S]-[ferredoxin] + H2O = (2E)-4-hydroxy-3-methylbut-2-enyl diphosphate + 2 reduced [2Fe-2S]-[ferredoxin] + 2 H(+) [RHEA:24488]

Pathway: isopentenyl diphosphate biosynthesis via DXP pathway (isoprenoid biosynthesis) in Saccharothrix tamanrassetensis.
